A KEGG organism pathway
Organism: Geodermatophilus obscurus (Prokaryotes > Bacteria > Actinomycetota > Geodermatophilus)
Projected from a reference pathway through KEGG orthologs, so not all of it need apply to this organism.

## Genes
* Gobs_3174: protein-export membrane protein SecD [K03072]
* Gobs_3173: protein-export membrane protein SecF [K03074]
* Gobs_4526: preprotein translocase, SecE subunit [K03073]
* Gobs_2050: preprotein translocase, SecG subunit [K03075]
* Gobs_4487: preprotein translocase, SecY subunit [K03076]
* Gobs_3175: preprotein translocase, YajC subunit [K03210]
* Gobs_5093: membrane protein insertase, YidC/Oxa1 family [K03217]
* Gobs_4277: preprotein translocase, SecA subunit [K03070; EC 7.4.2.8]
* Gobs_4020: signal recognition particle-docking protein FtsY [K03110]
* Gobs_4011: signal recognition particle protein [K03106; EC 3.6.5.4]
* Gobs_2689: sec-independent translocation protein mttA/Hcf106 [K03116]
* Gobs_1126: sec-independent translocation protein mttA/Hcf106 [K03117]
* Gobs_2690: Sec-independent protein translocase, TatC subunit [K03118]

The pathway described above: Bacterial secretion system - Geodermatophilus obscurus
KEGG pathway gob03070
Class: Environmental Information Processing > Membrane transport
